Glutamate metabolism in Lachnospiraceae nov ERR2230113
Subsystem of AGORA2 Lachnospiraceae nov ERR2230113, a genome-scale metabolic model of Lachnospiraceae nov ERR2230113, version 2.01. It holds 5 reactions and 13 genes.
Reactions are grouped by the subsystem they have in other AGORA2 strains.

- 2-Oxoglutarate + D-alanine ⇌ D-Glutamate + Pyruvate in the cytoplasm. D-alanine transaminase (EC 2.6.1.21), encoded by ERR2230113.contigs.RAST.CDS.3653.
- ATP + L-glutamate + Ammonium → ADP + L-glutamine + proton + hydrogenphosphate in the cytoplasm. Glutamine Synthetase (EC 6.3.1.2), encoded by ERR2230113.contigs.RAST.CDS.5114 or ERR2230113.contigs.RAST.CDS.1648 or ERR2230113.contigs.RAST.CDS.3859.
- L-glutamine + Water → L-glutamate + Ammonium in the cytoplasm. glutaminase (EC 1.4.1.13, 1.4.7.1, 3.5.1.2, 3.5.1.38, 4.3.3.6, 6.3.4.2, 6.3.5.2, 6.3.5.4, 6.3.5.5), encoded by ERR2230113.contigs.RAST.CDS.1351.
- L-glutamate + Water + Nicotinamide adenine dinucleotide phosphate ⇌ 2-Oxoglutarate + proton + Nicotinamide adenine dinucleotide phosphate - reduced + Ammonium in the cytoplasm. glutamate dehydrogenase (NADP) (EC 1.4.1.4), encoded by ERR2230113.contigs.RAST.CDS.2651.
- 2 L-glutamate + Nicotinamide adenine dinucleotide phosphate ⇌ 2-Oxoglutarate + L-glutamine + proton + Nicotinamide adenine dinucleotide phosphate - reduced in the cytoplasm. L-Glutamate:NADP+ oxidoreductase (transaminating) (EC 1.4.1.13), encoded by (ERR2230113.contigs.RAST.CDS.3625 or ERR2230113.contigs.RAST.CDS.2336 or ERR2230113.contigs.RAST.CDS.1331) and (ERR2230113.contigs.RAST.CDS.1330 or ERR2230113.contigs.RAST.CDS.3303 or ERR2230113.contigs.RAST.CDS.3272 or ERR2230113.contigs.RAST.CDS.1442).

Genes: ERR2230113.contigs.RAST.CDS.3653, ERR2230113.contigs.RAST.CDS.5114, ERR2230113.contigs.RAST.CDS.1648, ERR2230113.contigs.RAST.CDS.3859, ERR2230113.contigs.RAST.CDS.2651, ERR2230113.contigs.RAST.CDS.1351, ERR2230113.contigs.RAST.CDS.3625, ERR2230113.contigs.RAST.CDS.2336, ERR2230113.contigs.RAST.CDS.1331, ERR2230113.contigs.RAST.CDS.1330, ERR2230113.contigs.RAST.CDS.3303, ERR2230113.contigs.RAST.CDS.3272, ERR2230113.contigs.RAST.CDS.1442